A KEGG organism pathway
Organism: Lacibacter sediminis (Prokaryotes > Bacteria > Bacteroidota > Lacibacter)
Derived from the reference map by orthology, which does not show that the pathway is active here.

Reaction sequence 1
(1) Acetyl-CoA + Oxaloacetate <=> Citrate. Citrate + CoA <=> Acetyl-CoA + H2O + Oxaloacetate (R00351, EC 2.3.3.1). Catalysed by citrate synthase: H4075_16275.
(2) Citrate <=> Isocitrate. Citrate <=> cis-Aconitate + H2O (R01325, EC 4.2.1.3). Catalysed by aconitate hydratase: H4075_04220. Then: Isocitrate <=> cis-Aconitate + H2O (R01900, EC 4.2.1.3). Catalysed by aconitate hydratase: H4075_04220. Alternatively: Citrate <=> Isocitrate (R01324, EC 4.2.1.3). Catalysed by aconitate hydratase: H4075_04220.
(3) Isocitrate => 2-Oxoglutarate. Isocitrate + NADP+ <=> Oxalosuccinate + NADPH + H+ (R01899, EC 1.1.1.42). Catalysed by isocitrate dehydrogenase: H4075_04305, H4075_19110. Then: Oxalosuccinate <=> 2-Oxoglutarate + CO2 (R00268, EC 1.1.1.42). Catalysed by isocitrate dehydrogenase: H4075_04305, H4075_19110. Alternatively: Isocitrate + NADP+ <=> 2-Oxoglutarate + CO2 + NADPH + H+ (R00267, EC 1.1.1.42). Catalysed by isocitrate dehydrogenase: H4075_04305, H4075_19110.
(4) 2-Oxoglutarate + Enzyme N6-(lipoyl)lysine => [Dihydrolipoyllysine-residue succinyltransferase] S-succinyldihydrolipoyllysine. 2-Oxoglutarate + Thiamin diphosphate <=> 3-Carboxy-1-hydroxypropyl-ThPP + CO2 (R00621, EC 1.2.4.2). Catalysed by 2-oxoglutarate dehydrogenase E1 component: H4075_14845. Then: 3-Carboxy-1-hydroxypropyl-ThPP + Enzyme N6-(lipoyl)lysine <=> [Dihydrolipoyllysine-residue succinyltransferase] S-succinyldihydrolipoyllysine + Thiamin diphosphate (R03316, EC 1.2.4.2). Catalysed by 2-oxoglutarate dehydrogenase E1 component: H4075_14845. Alternatively: 2-Oxoglutarate + Enzyme N6-(lipoyl)lysine <=> [Dihydrolipoyllysine-residue succinyltransferase] S-succinyldihydrolipoyllysine + CO2 (R01700, EC 1.2.4.2). Catalysed by 2-oxoglutarate dehydrogenase E1 component: H4075_14845.
(5) [Dihydrolipoyllysine-residue succinyltransferase] S-succinyldihydrolipoyllysine <=> Succinyl-CoA + Enzyme N6-(dihydrolipoyl)lysine. Succinyl-CoA + Enzyme N6-(dihydrolipoyl)lysine <=> CoA + [Dihydrolipoyllysine-residue succinyltransferase] S-succinyldihydrolipoyllysine (R02570, EC 2.3.1.61). Catalysed by 2-oxoglutarate dehydrogenase E2 component (dihydrolipoamide succinyltransferase): H4075_12460, odhB (H4075_14835).
(6) Enzyme N6-(dihydrolipoyl)lysine <=> Enzyme N6-(lipoyl)lysine. Enzyme N6-(dihydrolipoyl)lysine + NAD+ <=> Enzyme N6-(lipoyl)lysine + NADH + H+ (R07618, EC 1.8.1.4). Catalysed by dihydrolipoyl dehydrogenase: lpdA (H4075_09645).
Alternative to steps 4-5: 2-Oxoglutarate <=> Succinyl-CoA. 2 Reduced ferredoxin + Succinyl-CoA + CO2 + 2 H+ <=> 2 Oxidized ferredoxin + 2-Oxoglutarate + CoA (R01197, EC 1.2.7.11, 1.2.7.3). Catalysed by 2-oxoglutarate/2-oxoacid ferredoxin oxidoreductase subunit alpha: H4075_17830; 2-oxoglutarate/2-oxoacid ferredoxin oxidoreductase subunit beta: H4075_20560.
(7) Succinyl-CoA <=> Succinate. ATP + Succinate + CoA <=> ADP + Orthophosphate + Succinyl-CoA (R00405, EC 6.2.1.5). Catalysed by succinyl-CoA synthetase alpha subunit: sucD (H4075_03650); succinyl-CoA synthetase beta subunit: sucC (H4075_16205).
(8) Succinate <=> Fumarate. Quinone + Succinate <=> Hydroquinone + Fumarate (R02164, EC 1.3.5.1). Catalysed by succinate dehydrogenase flavoprotein subunit: H4075_11965; succinate dehydrogenase iron-sulfur subunit: H4075_11970; succinate dehydrogenase cytochrome b subunit: H4075_11960.
(9) Fumarate <=> (S)-Malate. (S)-Malate <=> Fumarate + H2O (R01082, EC 4.2.1.2). Catalysed by fumarate hydratase, class II: fumC (H4075_02765).
(10) (S)-Malate <=> Oxaloacetate. (S)-Malate + NAD+ <=> Oxaloacetate + NADH + H+ (R00342, EC 1.1.1.37). Catalysed by malate dehydrogenase: mdh (H4075_14515).

Reaction sequence 2
(1) Pyruvate + Thiamin diphosphate => 2-(alpha-Hydroxyethyl)thiamine diphosphate. Pyruvate + Thiamin diphosphate <=> 2-(alpha-Hydroxyethyl)thiamine diphosphate + CO2 (R00014, EC 1.2.4.1). Catalysed by pyruvate dehydrogenase E1 component subunit alpha: pdhA (H4075_08015); pyruvate dehydrogenase E1 component subunit beta: H4075_10970.
(2) 2-(alpha-Hydroxyethyl)thiamine diphosphate + Enzyme N6-(lipoyl)lysine <=> [Dihydrolipoyllysine-residue acetyltransferase] S-acetyldihydrolipoyllysine + Thiamin diphosphate (R03270, EC 1.2.4.1). Catalysed by pyruvate dehydrogenase E1 component subunit alpha: pdhA; pyruvate dehydrogenase E1 component subunit beta: H4075_10970.
(3) [Dihydrolipoyllysine-residue acetyltransferase] S-acetyldihydrolipoyllysine <=> Acetyl-CoA + Enzyme N6-(dihydrolipoyl)lysine. Acetyl-CoA + Enzyme N6-(dihydrolipoyl)lysine <=> CoA + [Dihydrolipoyllysine-residue acetyltransferase] S-acetyldihydrolipoyllysine (R02569, EC 2.3.1.12). Catalysed by pyruvate dehydrogenase E2 component (dihydrolipoyllysine-residue acetyltransferase): H4075_17080.
Alternative to steps 1-3: Pyruvate => Acetyl-CoA. Pyruvate + CoA + NAD+ <=> Acetyl-CoA + CO2 + NADH + H+ (R00209, EC 1.2.1.104). Catalysed by pyruvate dehydrogenase E1 component subunit alpha: pdhA; pyruvate dehydrogenase E1 component subunit beta: H4075_10970; dihydrolipoyl dehydrogenase: lpdA; pyruvate dehydrogenase E2 component (dihydrolipoyllysine-residue acetyltransferase): H4075_17080. Alternatively: 2 Reduced ferredoxin + Acetyl-CoA + CO2 + 2 H+ <=> 2 Oxidized ferredoxin + Pyruvate + CoA (R01196, EC 1.2.7.1, 1.2.7.11). Catalysed by 2-oxoglutarate/2-oxoacid ferredoxin oxidoreductase subunit alpha: H4075_17830; 2-oxoglutarate/2-oxoacid ferredoxin oxidoreductase subunit beta: H4075_20560; pyruvate-ferredoxin/flavodoxin oxidoreductase: nifJ (H4075_17010). Alternatively: Pyruvate + CoA + Oxidized flavodoxin <=> Acetyl-CoA + CO2 + Reduced flavodoxin (R10866, EC 1.2.8.1). Catalysed by pyruvate-ferredoxin/flavodoxin oxidoreductase: nifJ.
(4) Enzyme N6-(dihydrolipoyl)lysine <=> Enzyme N6-(lipoyl)lysine. Reaction R07618 (lpdA), as in step 6 of reaction sequence 1.

Further reactions
Oxaloacetate => Phosphoenolpyruvate. ATP + Oxaloacetate <=> ADP + Phosphoenolpyruvate + CO2 (R00341, EC 4.1.1.49). Catalysed by phosphoenolpyruvate carboxykinase (ATP): pckA (H4075_16355).
Oxaloacetate => Phosphoenolpyruvate. GTP + Oxaloacetate <=> GDP + Phosphoenolpyruvate + CO2 (R00431, EC 4.1.1.32). Catalysed by phosphoenolpyruvate carboxykinase (GTP): H4075_19180.
Oxaloacetate => Phosphoenolpyruvate. ITP + Oxaloacetate <=> IDP + Phosphoenolpyruvate + CO2 (R00726, EC 4.1.1.32). Catalysed by phosphoenolpyruvate carboxykinase (GTP): H4075_19180.

Compounds on the reference map, across all species
Pyruvate; Acetyl-CoA; 2-Oxoglutarate; Oxaloacetate; Succinate; Thiamin diphosphate; Phosphoenolpyruvate; Succinyl-CoA; Fumarate; (S)-Malate; Citrate; Isocitrate; cis-Aconitate; 2-(alpha-Hydroxyethyl)thiamine diphosphate; Oxalosuccinate; 3-Carboxy-1-hydroxypropyl-ThPP; Enzyme N6-(lipoyl)lysine; Enzyme N6-(dihydrolipoyl)lysine; [Dihydrolipoyllysine-residue succinyltransferase] S-succinyldihydrolipoyllysine; [Dihydrolipoyllysine-residue acetyltransferase] S-acetyldihydrolipoyllysine

Name of this pathway: Citrate cycle (TCA cycle) - Lacibacter sediminis
KEGG pathway lacs00020
Class: Metabolism > Carbohydrate metabolism

The citrate cycle (TCA cycle, Krebs cycle) is an important aerobic pathway for the final steps of the oxidation of carbohydrates and fatty acids. The cycle starts with acetyl-CoA, the activated form of acetate, derived from glycolysis and pyruvate oxidation for carbohydrates and from beta oxidation of fatty acids. The two-carbon acetyl group in acetyl-CoA is transferred to the four-carbon compound of oxaloacetate to form the six-carbon compound of citrate. In a series of reactions two carbons in citrate are oxidized to CO2 and the reaction pathway supplies NADH for use in the oxidative phosphorylation and other metabolic processes. The pathway also supplies important precursor metabolites including 2-oxoglutarate. At the end of the cycle the remaining four-carbon part is transformed back to oxaloacetate. According to the genome sequence data, many organisms seem to lack genes for the full cycle, but contain genes for specific segments.

Modules complete in this genome
Citrate cycle, first carbon oxidation, oxaloacetate => 2-oxoglutarate (M00010)
Citrate cycle, second carbon oxidation, 2-oxoglutarate => oxaloacetate (M00011)
Gluconeogenesis, oxaloacetate => fructose-6P (M00003)
Citrate cycle (TCA cycle, Krebs cycle) (M00009)
Pyruvate oxidation, pyruvate => acetyl-CoA (M00307)

Related pathways
Glycolysis / Gluconeogenesis; Ascorbate and aldarate metabolism; Fatty acid biosynthesis; Fatty acid degradation; Oxidative phosphorylation; Arginine biosynthesis; Alanine, aspartate and glutamate metabolism; Valine, leucine and isoleucine degradation; Tyrosine metabolism; D-Amino acid metabolism; Glyoxylate and dicarboxylate metabolism
